flavonoid biosynthesis

Organism: Fragaria vesca subsp. Vesca
Source: Fvesca_vescaCyc enzyme list, placed on PMN pathways by enzyme name (computationally predicted pathway/genome database)

Identifier: PWY1F-FLAVSYN
Synonyms: flavonoid biosynthesis
Pathway class: Flavonoid Biosynthesis
Linked pathways: 4-coumarate -> phenylpropanoid biosynthesis, initial reactions; (+)-dihydrokaempferol -> flavonol biosynthesis -> leucopelargonidin and leucocyanidin biosynthesis
Evidence in the reference record: experimental
References: PMID 10536025

Summary (from the reference record of this pathway):
Flavonoids are secondary metabolites formed from phenylpropanoid and fatty acid derivatives and have important functions, acting as UV-B protectors [PMID 11724379], attractors of pollinators and seed dispersers, insect feeding attractors, anti-feedants, signal molecules in legume-rhizobium bacteria interactions [PMID 3738520], and fungicides. Flavonoids have also received a lot of attention due to their effect of human health. In some plant species, flavonoids are required for fertility, but this is not the case in Arabidopsis [PMID 8672888]. Biosynthesis is thought to occur in the cytoplasm through enzymes that are associated with the endoplasmatic reticulum membranes [PMID 3321063] where the enzymes form a large, macromolecular complex [PMID 10536025]. The structure of the major flavonoids in Arabidopsis have recently been described [PMID 10514319]. Under greenhouse conditions, only kaempferol glycosides accumulate in Arabidopsis. With higher UV exposure, quercetin metabolites can be detected as well [PMID 10514319]. Most flavonoids accumulate in the vacuole, the cuticular wax and in the cell wall [PMID 10975502]. Flavonoids constitute a relatively diverse family of aromatic molecules that are derived from Phenylalanine and malonyl-coenzyme A (CoA; via the fatty acidic pathway). [PMID 11402179] There are six major subgroups found in most higher plants: the chalcones, flavones, flavonols, flavandiols, anthocyanins, and condensed tannins (proanthocyanidins); a seventh group, the aurones, are not ubiquitos. Isoflavonoids are found mostly in legumes but also in a small number of non-legume plants and another specialized form of flavonoids, the phlobaphenes (monomers: 3-deoxyanthocyanins), have been detected in only a few species so far. Stilbenes, closely related to flavonoids, are synthesized by yet another group of unrelated species.

Reactions in order:
1. 4-coumarate + coenzyme A + ATP => (E)-4-coumaroyl-CoA + AMP + diphosphate (EC 6.2.1.12; 4-COUMARATE--COA-LIGASE-RXN)
   enzyme: 4-coumarate--CoA ligase, encoded by FvH4_2g37640, FvH4_7g33990, FvH4_4g09340, FvH4_1g27440, FvH4_1g27450, FvH4_6g27940
2. 3 H+ + (E)-4-coumaroyl-CoA + 3 malonyl-CoA => naringenin chalcone + 3 CO2 + 4 coenzyme A (EC 2.3.1.74; NARINGENIN-CHALCONE-SYNTHASE-RXN)
   enzyme: naringenin-chalcone synthase, encoded by FvH4_7g01160, FvH4_1g14360
3. naringenin chalcone => (2S)-naringenin (EC 5.5.1.6; APIGNAR-RXN)
   enzyme: Chalcone isomerase, encoded by FvH4_2g23480, FvH4_2g30870, FvH4_7g20870, FvH4_3g17350, FvH4_7g25890
4. (2S)-naringenin + 2-oxoglutarate + dioxygen => (+)-dihydrokaempferol + succinate + CO2 (EC 1.14.11.9; NARINGENIN-3-DIOXYGENASE-RXN)
   no enzyme is linked to this step in the database
5. 4 H+ + (E)-4-coumaroyl-CoA + 3 malonyl-CoA + NADPH => isoliquiritigenin + 4 coenzyme A + 3 CO2 + NADP+ + H2O (EC 2.3.1.170; RXN-3142)
   enzyme: chalcone reductase, encoded by FvH4_7g27900, FvH4_4g25610, FvH4_4g25612, FvH4_2g01280
   follows step 1

Genes (17): FvH4_2g37640, FvH4_7g33990, FvH4_4g09340, FvH4_1g27440, FvH4_1g27450, FvH4_6g27940, FvH4_7g01160, FvH4_1g14360, FvH4_2g23480, FvH4_2g30870, FvH4_7g20870, FvH4_3g17350, FvH4_7g25890, FvH4_7g27900, FvH4_4g25610, FvH4_4g25612, FvH4_2g01280
